One subsystem of AGORA2 Paeniclostridium sordellii JGS6961, a genome-scale metabolic model of Paeniclostridium sordellii JGS6961, version 2.01: 13 reactions and 9 genes.
Reactions are grouped by the subsystem they have in other AGORA2 strains.

1. 3-deoxy-D-arabino-heptulosonate 7-phosphate synthetase, EC 4.1.2.15
   D-Erythrose 4-phosphate + H2O + Phosphoenolpyruvate => 2-Dehydro-3-deoxy-D-arabino-heptonate 7-phosphate + phosphate  (cytoplasm)
   Genes: Paeniclostridium_sordellii_JGS6961__.RAST.CDS.699 and unknown genes
   MetaNetX MNXR1486

2. 3-dehydroquinate synthase, EC 4.2.3.4
   2-Dehydro-3-deoxy-D-arabino-heptonate 7-phosphate => 3-Dehydroquinate + phosphate  (cytoplasm)
   Genes: Paeniclostridium_sordellii_JGS6961__.RAST.CDS.2518
   MetaNetX MNXR1594

3. 3-dehydroquinate dehydratase, irreversible, EC 4.2.1.10
   3-Dehydroquinate => 3-Dehydroshikimate + H2O  (cytoplasm)
   Genes: Paeniclostridium_sordellii_JGS6961__.RAST.CDS.2665
   MetaNetX MNXR55233

4. shikimate dehydrogenase, EC 1.1.1.25
   3-Dehydroshikimate + H+ + NADPH <=> NADP+ + Shikimate  (cytoplasm)
   Genes: Paeniclostridium_sordellii_JGS6961__.RAST.CDS.2659
   MetaNetX MNXR55917

5. shikimate kinase, EC 2.7.1.71
   ATP + Shikimate => ADP + H+ + Shikimate 5-phosphate  (cytoplasm)
   Genes: Paeniclostridium_sordellii_JGS6961__.RAST.CDS.2664
   MetaNetX MNXR4842

6. 3-phosphoshikimate 1-carboxyvinyltransferase, EC 2.5.1.19
   Phosphoenolpyruvate + Shikimate 5-phosphate <=> 5-O-(1-Carboxyvinyl)-3-phosphoshikimate + phosphate  (cytoplasm)
   Genes: Paeniclostridium_sordellii_JGS6961__.RAST.CDS.2519
   MetaNetX MNXR4464

7. chorismate synthase, EC 4.2.3.5
   5-O-(1-Carboxyvinyl)-3-phosphoshikimate => chorismate + phosphate  (cytoplasm)
   Genes: Paeniclostridium_sordellii_JGS6961__.RAST.CDS.2517
   MetaNetX MNXR1160

8. chorismate mutase, EC 5.4.99.5
   chorismate => Prephenate  (cytoplasm)
   Genes: Paeniclostridium_sordellii_JGS6961__.RAST.CDS.1186
   MetaNetX MNXR1159

9. L-arogenate:2-oxoglutarate aminotransferase, EC 2.6.1.57
   L-Arogenate + Oxaloacetate <=> L-aspartate + Prephenate  (cytoplasm)
   Genes: Paeniclostridium_sordellii_JGS6961__.RAST.CDS.2690
   MetaNetX MNXR8691

10. Phenylacetate Coenzyme A Ligase, EC 6.2.1.30
   ATP + CoA + phenylacetate => AMP + phenylacetyl-CoA(4-) + Diphosphate  (cytoplasm)
   Rhea 20959; KEGG R02539; MetaNetX MNXR102315

11. predicted multicomponent oxygenase/reductase subunit for phenylacetic acid degradation, EC 1.14.13.149
   H2O + O2 + phenylacetyl-CoA(4-) => cis-dihydrodiol derivative of phenylacetyl-CoA  (cytoplasm)

12. Beta-ketoadipyl-CoA thiolase, EC 2.3.1.16
   CoA + cis-dihydrodiol derivative of phenylacetyl-CoA + H2O => Acetyl-CoA + 3-hydroxyadipyl-CoA  (cytoplasm)

13. Phenylalanine Transaminase, EC 2.6.1.1, 2.6.1.42, 2.6.1.5, 2.6.1.57, 2.6.1.58, 2.6.1.9
   2-Oxoglutarate + L-phenylalanine <=> L-glutamate + keto-phenylpyruvate  (cytoplasm)
   Genes: Paeniclostridium_sordellii_JGS6961__.RAST.CDS.2690
   Rhea 25155; KEGG R00694; MetaNetX MNXR102631

Genes: Paeniclostridium_sordellii_JGS6961__.RAST.CDS.1186, Paeniclostridium_sordellii_JGS6961__.RAST.CDS.2517, Paeniclostridium_sordellii_JGS6961__.RAST.CDS.699, Paeniclostridium_sordellii_JGS6961__.RAST.CDS.2518, Paeniclostridium_sordellii_JGS6961__.RAST.CDS.2665, Paeniclostridium_sordellii_JGS6961__.RAST.CDS.2690, Paeniclostridium_sordellii_JGS6961__.RAST.CDS.2519, Paeniclostridium_sordellii_JGS6961__.RAST.CDS.2659, Paeniclostridium_sordellii_JGS6961__.RAST.CDS.2664

Subsystem: Phenylalanine metabolism